A KEGG organism pathway
Organism: Suncus etruscus (white-toothed pygmy shrew) (Eukaryotes > Animals > Mammals > Eulipotyphla)
Projected from a reference pathway through KEGG orthologs, so not all of it need apply to this organism.

Interactions and regulation (reference wiring, genes placed by orthology)
- 126015875 [IGH] activates LYN.
- LYN phosphorylates CD79A, CD79B, BTK, SYK and CD19.
- LYN activates DAPP1 by phosphorylation.
- LYN activates BANK1.
- SYK phosphorylates BLNK and PLCG2.
- SYK activates PIK3AP1 by phosphorylation.
- BLNK binds BTK and GRB2.
- BTK phosphorylates PLCG2.
- PLCG2 binds BLNK.
- PLCG2 is linked to RASGRP3 and PRKCB via Diacylglycerol.
- PLCG2 activates D-myo-Inositol 1,4,5-trisphosphate.
- PRKCB activates CARD11 by phosphorylation.
- RASGRP3 activates HRAS/KRAS/NRAS.
- HRAS/KRAS/NRAS acts indirectly on FOS/JUN.
- HRAS/KRAS/NRAS activates RAF1.
- RAF1 activates MAP2K1/MAP2K2 by phosphorylation.
- MAP2K1/MAP2K2 activates MAPK3/MAPK1 by phosphorylation.
- MAPK3/MAPK1 activates FOS/JUN by phosphorylation.
- GRB2 binds SOS2/SOS1.
- SOS2/SOS1 activates RASGRP3.
- PIK3AP1 binds PIK3CD group (PIK3CD, PIK3CB, PIK3CA, PIK3R1, PIK3R3, PIK3R2).
- PIK3CD group is linked to AKT3/AKT2/AKT1 via Phosphatidylinositol-3,4,5-trisphosphate.
- AKT3/AKT2/AKT1 inhibits GSK3B by phosphorylation.
- AKT3/AKT2/AKT1 phosphorylates the complex of IKBKB + IKBKG + CHUK.
- DAPP1 activates RAC1/RAC2/RAC3.
- BANK1 binds PLCG2.
- CD19 activates PIK3CD group and VAV3/VAV2/VAV1.
- PTPN6 binds 126018446 [LILR] group (126018446 [LILR], 126027532 [LILR], 126027533 [LILR], 126027534 [LILR], 126028683 [LILR], 126028684 [LILR], 126028685 [LILR], 126028686 [LILR], 126028687 [LILR], 126028690 [LILR], 126028691 [LILR], 126028693 [LILR], 126028694 [LILR], 126028695 [LILR], 126028697 [LILR], 126028699 [LILR], 126028700 [LILR], 126028704 [LILR], 126028705 [LILR], 126028706 [LILR], 126028707 [LILR], 126028708 [LILR], 126028712 [LILR], 126028713 [LILR], 126028714 [LILR]), CD22 and CD72.
- PTPN6 inhibits BTK and SYK by dephosphorylation.
- BLK binds BANK1.
- BLK activates PLCG2 by phosphorylation.
- VAV3/VAV2/VAV1 binds BLNK.
- VAV3/VAV2/VAV1 activates RAC1/RAC2/RAC3.
- Calcium cation activates PPP3CC group (PPP3CC, PPP3CA, PPP3CB, PPP3R2, PPP3R1, 126028224 [PPP3C]).
- PPP3CC group dephosphorylates NFATC2/NFATC1/NFATC3.
- INPP5D/INPPL1 binds 126013464 [FCGR2B].
- INPP5D/INPPL1 inhibits Phosphatidylinositol-3,4,5-trisphosphate by dephosphorylation.
- The complex of MALT1 + BCL10 + CARD11 activates IKBKG by ubiquitination.
- IKBKB phosphorylates NFKBIB/NFKBIA/NFKBIE.
- NFKBIB/NFKBIA/NFKBIE dissociates from NFKB1/RELA.

Genes
- PIK3AP1 (125994857): LOW QUALITY PROTEIN: phosphoinositide 3-kinase adapter protein 1 [K12230]
- NFKBIE (125996581): NF-kappa-B inhibitor epsilon [K05872]
- NRAS (125997372): GTPase NRas [K07828]
- VAV3 (125997407): LOW QUALITY PROTEIN: guanine nucleotide exchange factor VAV3 [K05730]
- RAF1 (125998044): RAF proto-oncogene serine/threonine-protein kinase isoform X1 [K04366; EC 2.7.11.1]
- BTK (125998575): tyrosine-protein kinase BTK [K07370; EC 2.7.10.2]
- NFKBIA (125998702): NF-kappa-B inhibitor alpha [K04734]
- SOS2 (125999018): son of sevenless homolog 2 [K03099]
- IKBKG (125999080): NF-kappa-B essential modulator isoform X1 [K07210]
- CD79B (126001124): B-cell antigen receptor complex-associated protein beta chain [K06507]
- PIK3R1 (126001552): LOW QUALITY PROTEIN: phosphatidylinositol 3-kinase regulatory subunit alpha [K02649]
- INPP5D (126002111): phosphatidylinositol 3,4,5-trisphosphate 5-phosphatase 1 [K03084; EC 3.1.3.86]
- PPP3CC (126003300): serine/threonine-protein phosphatase 2B catalytic subunit gamma isoform [K04348; EC 3.1.3.16]
- SYK (126003376): tyrosine-protein kinase SYK isoform X1 [K05855; EC 2.7.10.2]
- GRB2 (126003551): growth factor receptor-bound protein 2 [K04364]
- FOS (126004042): protein c-Fos [K04379]
- CR2 (126004300): complement receptor type 2 [K04012]
- BLK (126005815): tyrosine-protein kinase Blk [K08890; EC 2.7.10.2]
- BCL10 (126005943): B-cell lymphoma/leukemia 10 [K07368]
- CD72 (126006235): B-cell differentiation antigen CD72 [K06504]
- RAC2 (126006381): ras-related C3 botulinum toxin substrate 2 [K07860]
- IKBKB (126006407): inhibitor of nuclear factor kappa-B kinase subunit beta isoform X1 [K07209; EC 2.7.11.10]
- PTPN6 (126006542): tyrosine-protein phosphatase non-receptor type 6 [K05697; EC 3.1.3.48]
- VAV2 (126009330): guanine nucleotide exchange factor VAV2 isoform X1 [K05730]
- JUN (126010979): transcription factor Jun [K04448]
- PIK3R3 (126011086): phosphatidylinositol 3-kinase regulatory subunit gamma isoform X1 [K02649]
- PIK3CD (126011501): phosphatidylinositol 4,5-bisphosphate 3-kinase catalytic subunit delta isoform [K00922; EC 2.7.1.153]
- PIK3CB (126012035): phosphatidylinositol 4,5-bisphosphate 3-kinase catalytic subunit beta isoform [K00922; EC 2.7.1.153]
- PIK3CA (126012036): phosphatidylinositol 4,5-bisphosphate 3-kinase catalytic subunit alpha isoform [K00922; EC 2.7.1.153]
- PPP3R2 (126012641): calcineurin subunit B type 2 [K06268]
- AKT3 (126013417): RAC-gamma serine/threonine-protein kinase isoform X1 [K04456; EC 2.7.11.1]
- 126013464: low affinity immunoglobulin gamma Fc region receptor II-like [K12560]
- RAC3 (126013731): ras-related C3 botulinum toxin substrate 3 [K07861]
- 126015875: immunoglobulin alpha-2 heavy chain-like [K06856]
- INPPL1 (126018129): phosphatidylinositol 3,4,5-trisphosphate 5-phosphatase 2 [K15909; EC 3.1.3.86]
- 126018446: leukocyte immunoglobulin-like receptor subfamily A member 5 [K06512]
- RELA (126019025): transcription factor p65 [K04735]
- CD81 (126019077): CD81 antigen [K06508]
- HRAS (126019084): GTPase HRas [K02833]
- NFATC2 (126019129): nuclear factor of activated T-cells, cytoplasmic 2 [K17332]
- NFATC1 (126020311): nuclear factor of activated T-cells, cytoplasmic 1 [K04446]
- LYN (126020443): tyrosine-protein kinase Lyn [K05854; EC 2.7.10.2]
- MALT1 (126020581): mucosa-associated lymphoid tissue lymphoma translocation protein 1 isoform X1 [K07369; EC 3.4.22.-]
- MAP2K1 (126021920): dual specificity mitogen-activated protein kinase kinase 1 [K04368; EC 2.7.12.2]
- KRAS (126022823): GTPase KRas isoform X1 [K07827]
- RASGRP3 (126023857): LOW QUALITY PROTEIN: ras guanyl-releasing protein 3 [K12362]
- SOS1 (126023864): son of sevenless homolog 1 isoform X1 [K03099]
- PPP3R1 (126024674): calcineurin subunit B type 1 [K06268]
- DAPP1 (126026026): dual adapter for phosphotyrosine and 3-phosphotyrosine and 3-phosphoinositide [K12229]
- GSK3B (126026205): glycogen synthase kinase-3 beta isoform X1 [K03083; EC 2.7.11.26]
- PLCG2 (126027269): 1-phosphatidylinositol 4,5-bisphosphate phosphodiesterase gamma-2 [K05859; EC 3.1.4.11]
- NFATC3 (126027342): nuclear factor of activated T-cells, cytoplasmic 3 isoform X1 [K17333]
- 126027532: leukocyte immunoglobulin-like receptor subfamily A member 6 [K06512]
- 126027533: LOW QUALITY PROTEIN: leukocyte immunoglobulin-like receptor subfamily B member 4 [K06512]
- 126027534: LOW QUALITY PROTEIN: leukocyte immunoglobulin-like receptor subfamily A member 6 [K06512]
- BANK1 (126027542): B-cell scaffold protein with ankyrin repeats [K26239]
- NFKB1 (126027544): nuclear factor NF-kappa-B p105 subunit [K02580]
- CD22 (126027589): B-cell receptor CD22 [K06467]
- NFKBIB (126027696): NF-kappa-B inhibitor beta [K02581]
- PPP3CA (126027877): protein phosphatase 3 catalytic subunit alpha isoform X1 [K04348; EC 3.1.3.16]
- AKT2 (126028133): RAC-beta serine/threonine-protein kinase [K04456; EC 2.7.11.1]
- CD79A (126028165): B-cell antigen receptor complex-associated protein alpha chain [K06506]
- 126028224: protein phosphatase 3 catalytic subunit alpha-like [K04348; EC 3.1.3.16]
- 126028683: leukocyte immunoglobulin-like receptor subfamily A member 6 [K06512]
- 126028684: leukocyte immunoglobulin-like receptor subfamily A member 6 [K06512]
- 126028685: leukocyte immunoglobulin-like receptor subfamily B member 1 [K06512]
- 126028686: leukocyte immunoglobulin-like receptor subfamily A member 6 [K06512]
- 126028687: leukocyte immunoglobulin-like receptor subfamily A member 6 [K06512]
- 126028690: leukocyte immunoglobulin-like receptor subfamily B member 3 [K06512]
- 126028691: leukocyte immunoglobulin-like receptor subfamily A member 3 [K06512]
- 126028693: leukocyte immunoglobulin-like receptor subfamily A member 6 [K06512]
- 126028694: leukocyte immunoglobulin-like receptor subfamily A member 6 [K06512]
- 126028695: leukocyte immunoglobulin-like receptor subfamily A member 6 [K06512]
- 126028697: LOW QUALITY PROTEIN: leukocyte immunoglobulin-like receptor subfamily A member 6 [K06512]
- 126028699: leukocyte immunoglobulin-like receptor subfamily A member 6 [K06512]
- 126028700: leukocyte immunoglobulin-like receptor subfamily A member 6 [K06512]
- 126028704: leukocyte immunoglobulin-like receptor subfamily A member 6 [K06512]
- 126028705: leukocyte immunoglobulin-like receptor subfamily A member 6 [K06512]
- 126028706: LOW QUALITY PROTEIN: leukocyte immunoglobulin-like receptor subfamily A member 6 [K06512]
- 126028707: leukocyte immunoglobulin-like receptor subfamily A member 6 [K06512]
- 126028708: LOW QUALITY PROTEIN: leukocyte immunoglobulin-like receptor subfamily A member 5 [K06512]
- 126028712: leukocyte immunoglobulin-like receptor subfamily A member 6 [K06512]
- 126028713: leukocyte immunoglobulin-like receptor subfamily A member 2 [K06512]
- 126028714: leukocyte immunoglobulin-like receptor subfamily A member 6 [K06512]
- MAP2K2 (126029670): dual specificity mitogen-activated protein kinase kinase 2 [K04369; EC 2.7.12.2]
- MAPK3 (126029893): mitogen-activated protein kinase 3 [K04371; EC 2.7.11.24]
- CD19 (126029897): B-lymphocyte antigen CD19 [K06465]
- CARD11 (126029978): caspase recruitment domain-containing protein 11 [K07367]
- PIK3R2 (126030200): phosphatidylinositol 3-kinase regulatory subunit beta [K02649]
- RAC1 (126030488): ras-related C3 botulinum toxin substrate 1 isoform X1 [K04392]
- PRKCB (126030861): protein kinase C beta type isoform X1 [K19662; EC 2.7.11.13]
- PPP3CB (126030882): serine/threonine-protein phosphatase 2B catalytic subunit beta isoform isoform X1 [K04348; EC 3.1.3.16]
- VAV1 (126031136): proto-oncogene vav isoform X1 [K05730]
- AKT1 (126033346): RAC-alpha serine/threonine-protein kinase [K04456; EC 2.7.11.1]
- MAPK1 (126033704): mitogen-activated protein kinase 1 [K04371; EC 2.7.11.24]
- CHUK (126033816): inhibitor of nuclear factor kappa-B kinase subunit alpha [K04467; EC 2.7.11.10]
- BLNK (126033854): B-cell linker protein [K07371]

Compounds on the reference map, across all species
Calcium cation; Diacylglycerol; D-myo-Inositol 1,4,5-trisphosphate; Phosphatidylinositol-3,4,5-trisphosphate

Name of this pathway: B cell receptor signaling pathway - Suncus etruscus (white-toothed pygmy shrew)
KEGG pathway setr04662
Class: Organismal Systems > Immune system

B cells are an important component of adaptive immunity. They produce and secrete millions of different antibody molecules, each of which recognizes a different (foreign) antigen. The B cell receptor (BCR) is an integral membrane protein complex that is composed of two immunoglobulin (Ig) heavy chains, two Ig light chains and two heterodimers of Ig-alpha and Ig-beta. After BCR ligation by antigen, three main protein tyrosine kinases (PTKs) -the SRC-family kinase LYN, SYK and the TEC-family kinase BTK- are activated. Phosphatidylinositol 3-kinase (PI3K) and phospholipase C-gamma 2 (PLC-gamma 2) are important downstream effectors of BCR signalling. This signalling ultimately results in the expression of immediate early genes that further activate the expression of other genes involved in B cell proliferation, differentiation and Ig production as well as other processes.

Related pathways
- MAPK signaling pathway; Calcium signaling pathway; NF-kappa B signaling pathway; Ubiquitin mediated proteolysis; PI3K-Akt signaling pathway; Complement and coagulation cascades; Regulation of actin cytoskeleton
